Clusters of the STRING functional association network
Organism: Phocaeicola massiliensis B84634 = Timone 84634 = DSM 17679 = JCM 13223

Mixed, incl. L28p-like, and Ribosomal protein L2, domain 2: efp, rpmH, rpsU, rpsT, rpmE2
Structural constituent of ribosome, and RF-1 domain: thrS, rpsP, rpsF, era, EOA53956.1, rpsJ, rpsL, infB, prfB, rpsI, rpsB, rpsO, rnc
Small ribosomal subunit, and Structural constituent of ribosome: rpsP, rpsF, rpsL, rpsI, rpsB, rpsO
RNA polymerase, and Transcription termination: EOA58613.1, mfd, EOA57023.1, rho, EOA56858.1, EOA55289.1, rpoA, rpoC, rpoB, nusG, rimP, nusA, EOA52850.1
DNA-directed RNA polymerase, and Chromatin remodeling: EOA56858.1, EOA55289.1, rpoA, rpoC, rpoB
Translocation: secA, yidC, EOA55043.1, secE, secF
Proton-transporting ATP synthase complex: atpD, EOA56736.1, atpB, atpE, atpF, atpH, atpA, atpG
Aminoacyl-tRNA synthetase: alaS, pheS, lysS, valS, pheT, aspS, ileS, proS, EOA55408.1, hisS, gltX, asnS, metG, argS, leuS, tyrS
Aminoacyl-tRNA synthetase: pheS, lysS, pheT, ileS, proS, gltX, asnS, metG, argS, leuS, tyrS
Aminoacyl-tRNA synthetase, class Ia, anticodon-binding: ileS, proS, metG, argS, leuS
Class I and II aminoacyl-tRNA synthetase, tRNA-binding arm, and DHHA1 domain: alaS, valS, aspS, EOA55408.1, hisS
Mixed, incl. RNA helicase activity, and SpoU rRNA Methylase family: rsfS, EOA57738.1, EOA56790.1, EOA56844.1, EOA56316.1, EOA56325.1, EOA56367.1, EOA55394.1, EOA54930.1, EOA54468.1, EOA54486.1, EOA53818.1, nnrE, obg, rnr, EOA52354.1
RNA helicase activity, and 50S ribosomal protein L30e-like: EOA56790.1, EOA56844.1, EOA56316.1, EOA56367.1, EOA54468.1, EOA54486.1, EOA53818.1, nnrE
Pyruvate metabolism, and 2-Oxocarboxylic acid metabolism: EOA58724.1, EOA58737.1, EOA58637.1, EOA58664.1, EOA58665.1, mdh, EOA58701.1, EOA58702.1, EOA57983.1, EOA57984.1, EOA57986.1, EOA58104.1, EOA58106.1, ilvD, EOA57771.1, EOA57772.1, EOA57774.1, EOA57798.1, EOA57799.1, EOA57800.1, EOA57801.1, EOA57802.1, EOA57060.1, EOA57061.1, EOA56307.1, EOA56319.1, EOA55740.1, EOA55788.1, EOA55789.1, EOA55525.1, EOA55409.1, EOA54820.1, EOA54821.1, EOA54822.1, leuC, leuA, EOA54368.1, EOA54369.1, EOA54370.1, EOA54381.1, EOA54382.1, EOA54383.1, EOA53948.1, EOA53978.1, ackA, EOA54094.1, pckA, EOA52756.1, EOA52757.1, EOA53001.1, EOA53002.1, EOA53003.1, EOA52375.1, EOA52461.1
Mixed, incl. Pyruvate metabolism, and Valine, leucine and isoleucine biosynthesis: EOA58724.1, EOA58737.1, EOA58637.1, EOA58664.1, EOA58665.1, mdh, EOA58701.1, EOA58702.1, EOA57983.1, EOA57984.1, EOA57986.1, EOA58104.1, EOA58106.1, ilvD, EOA57771.1, EOA57772.1, EOA57774.1, EOA57798.1, EOA57799.1, EOA57800.1, EOA57801.1, EOA57802.1, EOA56307.1, EOA56319.1, EOA55740.1, EOA55788.1, EOA55789.1, EOA55525.1, EOA55409.1, EOA54820.1, EOA54821.1, EOA54822.1, leuC, leuA, EOA54368.1, EOA54369.1, EOA54370.1, EOA54381.1, EOA54382.1, EOA54383.1, EOA53948.1, pckA, EOA52756.1, EOA52757.1, EOA53001.1, EOA53002.1, EOA53003.1
Mixed, incl. Pyruvate kinase, and tRNA pseudouridine synthesis: rbfA, EOA52649.1, EOA52650.1, aroQ, truB
Mixed, incl. IPP transferase, and RF-1 domain: hflX, miaA, EOA58278.1, prfA, EOA58281.1, miaA-2, prmC
Citrate cycle (TCA cycle), and Valine, leucine and isoleucine biosynthesis: EOA58724.1, mdh, EOA58701.1, EOA58702.1, EOA57983.1, EOA57984.1, EOA57986.1, EOA58106.1, ilvD, EOA57771.1, EOA57772.1, EOA57774.1, EOA57798.1, EOA56307.1, EOA55740.1, EOA55788.1, EOA55789.1, EOA55525.1, EOA55409.1, EOA54820.1, EOA54821.1, EOA54822.1, leuC, leuA, EOA54368.1, EOA54370.1, EOA54381.1, EOA54382.1, EOA54383.1, EOA53948.1, pckA, EOA52756.1, EOA52757.1
Citrate cycle (TCA cycle), and Glutamate biosynthetic process: EOA58724.1, mdh, EOA58701.1, EOA58702.1, EOA57983.1, EOA57984.1, EOA57986.1, EOA58106.1, EOA57798.1, EOA56307.1, EOA55740.1, EOA55788.1, EOA55789.1, EOA55525.1, EOA55409.1, EOA54368.1, EOA54370.1, EOA54381.1, EOA54382.1, EOA54383.1, EOA53948.1, pckA, EOA52756.1, EOA52757.1
Mixed, incl. Chaperone, and ATP-dependent peptidase activity: ftsH, EOA58320.1, dnaJ, grpE, dnaK, EOA57789.1, EOA57633.1, EOA57634.1, EOA57022.1, lon, EOA56799.1, EOA55963.1, EOA55964.1, EOA54925.1, EOA54974.1, EOA54975.1, EOA54976.1, clpB, EOA54819.1, EOA54346.1, groL, groS, clpX, clpP, EOA53308.1, EOA53312.1, EOA53368.1, EOA52716.1, EOA52271.1, EOA52286.1, EOA52329.1
Chaperone, and ATP-dependent peptidase activity: ftsH, EOA58320.1, dnaJ, grpE, dnaK, EOA57789.1, EOA57633.1, lon, EOA56799.1, EOA55963.1, EOA55964.1, clpB, EOA54346.1, groL, groS, clpX, clpP, EOA53312.1, EOA53368.1, EOA52716.1, EOA52286.1
Chaperone, and Clp protease: EOA58320.1, dnaJ, grpE, dnaK, EOA57633.1, EOA55963.1, EOA55964.1, clpB, groL, groS, clpX, clpP, EOA53312.1, EOA53368.1, EOA52716.1, EOA52286.1
Chaperone, and DnaJ domain: EOA58320.1, dnaJ, grpE, dnaK, EOA55963.1, EOA55964.1, groL, groS, EOA53368.1, EOA52286.1
Citrate cycle (TCA cycle), and Glutamate biosynthetic process: EOA58724.1, mdh, EOA58701.1, EOA58702.1, EOA57983.1, EOA57984.1, EOA57986.1, EOA58106.1, EOA55788.1, EOA55789.1, EOA55525.1, EOA55409.1, EOA54381.1, EOA54382.1, EOA54383.1, EOA53948.1, pckA, EOA52756.1, EOA52757.1
Protein folding chaperone, and Stress response: dnaJ, grpE, dnaK, groL, groS
Citrate cycle (TCA cycle), and Glutamate biosynthetic process: EOA58701.1, EOA57983.1, EOA57984.1, EOA57986.1, EOA58106.1, EOA55788.1, EOA55789.1, EOA55409.1, EOA54381.1, EOA54382.1, EOA54383.1, EOA52756.1, EOA52757.1
Pyruvate:ferredoxin oxidoreductase core domain II, and Thiamine pyrophosphate enzyme, TPP-binding: EOA57983.1, EOA57984.1, EOA57986.1, EOA58106.1, EOA52756.1, EOA52757.1
Mixed, incl. Domain present in PSD-95, Dlg, and ZO-1/2., and Tetratricopeptide repeat 2: EOA57634.1, EOA57022.1, EOA54925.1, EOA54819.1, EOA52271.1, EOA52329.1
RNA-binding domain, S1, and Regulation of ATP-dependent activity: EOA57572.1, EOA57573.1, EOA57575.1, EOA57576.1, pnp
Mixed, incl. Rhodanese Homology Domain, and Response to superoxide: EOA58682.1, EOA58098.1, EOA58099.1, truA, EOA57018.1, EOA57019.1, EOA55762.1, EOA55785.1, EOA54539.1, EOA54723.1, EOA54005.1, ybeY
Mixed, incl. Rhodanese Homology Domain, and Response to superoxide: EOA55762.1, EOA55785.1, EOA54539.1, EOA54723.1, EOA54005.1, ybeY
Mixed, incl. DNA integration, and Ribosomal small subunit binding: EOA54439.1, EOA54161.1, xerC, EOA54164.1, EOA54165.1, EOA54166.1
Mixed, incl. DNA repair, and Mismatch repair: EOA58745.1, EOA58661.1, EOA58254.1, EOA58283.1, EOA58284.1, EOA58285.1, EOA58286.1, EOA58287.1, EOA58288.1, EOA58289.1, EOA58290.1, EOA58291.1, dnaX, recA, EOA57004.1, EOA56694.1, EOA56695.1, EOA56696.1, EOA56698.1, EOA56699.1, EOA56700.1, recR, uvrB, EOA56863.1, EOA56266.1, ruvC, ligA, EOA55710.1, EOA55784.1, EOA55234.1, EOA55010.1, EOA55024.1, recF, mutS2, EOA54818.1, mutL, EOA54284.1, dnaG, EOA53966.1, sbcD, EOA54113.1, ruvB, topA, recO, ruvA, EOA53138.1, EOA52919.1, EOA52350.1, mutS, polA, uvrC
Mixed, incl. DNA repair, and DNA replication: EOA58745.1, EOA58661.1, EOA58254.1, dnaX, recA, EOA57004.1, EOA56698.1, EOA56699.1, recR, uvrB, EOA56863.1, EOA56266.1, ruvC, ligA, EOA55710.1, EOA55784.1, EOA55234.1, EOA55010.1, EOA55024.1, recF, mutS2, EOA54818.1, mutL, EOA54284.1, dnaG, EOA53966.1, sbcD, EOA54113.1, ruvB, topA, recO, ruvA, EOA53138.1, EOA52919.1, EOA52350.1, mutS, polA, uvrC
DNA repair, and DNA polymerase complex: EOA58745.1, EOA58254.1, dnaX, EOA57004.1, EOA56698.1, recR, uvrB, EOA56863.1, EOA56266.1, ruvC, ligA, EOA55710.1, EOA55024.1, recF, dnaG, ruvB, recO, ruvA, EOA53138.1, uvrC
DNA excision, and DNA helicase complex: EOA58254.1, uvrB, EOA56863.1, ruvC, ligA, ruvB, ruvA, uvrC
DNA polymerase complex, and Exodeoxyribonuclease X-like, C-terminal: EOA58745.1, dnaX, EOA56698.1, EOA55710.1, EOA53138.1
Mixed, incl. DNA mismatch repair MutS family, and DNA topoisomerase, type IA: EOA58661.1, recA, EOA56699.1, EOA55784.1, EOA55234.1, EOA55010.1, mutS2, EOA54818.1, mutL, EOA54284.1, EOA53966.1, sbcD, EOA54113.1, topA, EOA52919.1, EOA52350.1, mutS, polA
Mixed, incl. Topoisomerase C-terminal repeat, and DNA-directed DNA polymerase: recA, EOA56699.1, EOA55784.1, EOA55234.1, EOA55010.1, EOA54284.1, EOA53966.1, sbcD, topA, EOA52919.1, polA
DNA-directed DNA polymerase, and Exonuclease: recA, EOA56699.1, EOA55010.1, EOA53966.1, sbcD, polA
